Porphyrin and chlorophyll metabolism in Saccharomyces eubayanus
Subsystem of ecModel_batch (Yeast-Species-GEMs, ec_Saccharomyces_eubayanus_GEM), a genome-scale metabolic model of Saccharomyces eubayanus. It holds 13 reactions and 12 genes.

1. glutamyl-tRNA synthetase, EC 6.1.1.17
   ATP + L-glutamate + tRNA(Glu) => AMP + diphosphate + Glu-tRNA(Glu)  (cytoplasm)
   Genes: GUS1

2. glutamyl-tRNA synthetase, EC 6.1.1.17
   ATP + L-glutamate + tRNA(Glu) => AMP + diphosphate + Glu-tRNA(Glu)  (mitochondrion)
   Genes: MSE1

3. 5-aminolevulinate synthase (No1)
   H+ [mitochondrion] + L-glycine [mitochondrion] + succinyl-CoA [mitochondrion] + 0.00042215 prot_A0A0L8RNL9 [cytoplasm] => 5-aminolevulinate [mitochondrion] + CO2 [mitochondrion] + CoA [mitochondrion]
   Genes: HEM1

4. porphobilinogen synthase (No1)
   2 5-aminolevulinate + 1.7253e-05 prot_A0A0L8RJ32 => H+ + 2 H2O + porphobilinogen  (cytoplasm)
   Genes: HEM2

5. hydroxymethylbilane synthase, EC 2.5.1.61
   H2O + 4 porphobilinogen => 4 ammonium + preuroporphyrinogen  (cytoplasm)
   Genes: HEM3

6. uroporphyrinogen-III synthase, EC 4.2.1.75
   preuroporphyrinogen => H2O + uroporphyrinogen III  (cytoplasm)
   Genes: HEM4

7. uroporphyrinogen methyltransferase, EC 2.1.1.107
   2 S-adenosyl-L-methionine + uroporphyrinogen III => H+ + precorrin-2 + 2 S-adenosyl-L-homocysteine  (cytoplasm)
   Genes: MET1

8. sirohydrochlorin dehydrogenase, EC 1.3.1.76, 4.99.1.4
   NAD + precorrin-2 => H+ + NADH + sirohydrochlorin  (cytoplasm)
   Genes: MET8

9. sirohydrochlorin ferrochetalase, EC 1.3.1.76, 4.99.1.4
   iron(2+) + sirohydrochlorin => 3 H+ + siroheme  (cytoplasm)
   Genes: MET8

10. uroporphyrinogen decarboxylase (uroporphyrinogen III) (No1)
   4 H+ + uroporphyrinogen III + 0.00087627 prot_A0A0L8RP06 => 4 CO2 + coproporphyrinogen III  (cytoplasm)
   Genes: HEM12

11. coproporphyrinogen oxidase (O2 required), EC 1.3.3.3
   coproporphyrinogen III + 2 H+ + oxygen => 2 CO2 + 2 H2O + protoporphyrinogen  (cytoplasm)
   Genes: HEM13

12. protoporphyrinogen oxidase (No1)
   3 oxygen [mitochondrion] + 2 protoporphyrinogen [mitochondrion] + 4.6296e-05 prot_A0A0L8RKD8 [cytoplasm] => 6 H2O [mitochondrion] + 2 protoporphyrin [mitochondrion]
   Genes: HEM14

13. ferrochelatase (No1)
   iron(2+) [mitochondrion] + protoporphyrin [mitochondrion] + 0.00092593 prot_A0A0L8RBB5 [cytoplasm] => ferroheme b [mitochondrion] + 2 H+ [mitochondrion]
   Genes: HEM15